Histidine metabolism in Cronobacter sakazakii ES15
Subsystem of AGORA2 Cronobacter sakazakii ES15, a genome-scale metabolic model of Cronobacter sakazakii ES15, version 2.01. It holds 15 reactions and 17 genes.

- ATP + 5-Phospho-alpha-D-ribose 1-diphosphate => Diphosphate + 1-(5-Phosphoribosyl)-ATP in the cytosol. ATP phosphoribosyltransferase (EC 2.4.2.17), encoded by 1138308.5.1427_1.peg.
- H2O + 1-(5-Phosphoribosyl)-ATP => H+ + Diphosphate + 1-(5-Phosphoribosyl)-AMP in the cytosol. phosphoribosyl-ATP pyrophosphatase (EC 3.6.1.31), encoded by 1138308.5.1420_5_4.peg.
- H2O + 1-(5-Phosphoribosyl)-AMP => 1-(5-Phosphoribosyl)-5-[(5-phosphoribosylamino)methylideneamino]imidazole-4-carboxamide in the cytosol. phosphoribosyl-AMP cyclohydrolase (EC 3.5.4.19), encoded by 1138308.5.1420_5_4.peg.
- 1-(5-Phosphoribosyl)-5-[(5-phosphoribosylamino)methylideneamino]imidazole-4-carboxamide <=> 5-[(5-phospho-1-deoxyribulos-1-ylamino)methylideneamino]-1-(5-phosphoribosyl)imidazole-4-carboxamide in the cytosol. 1-(5-phosphoribosyl)-5-[(5-phosphoribosylamino)methylideneamino)imidazole-4-carboxamide isomerase (EC 5.3.1.16), encoded by 1138308.5.1422_6.peg.
- L-glutamine + 5-[(5-phospho-1-deoxyribulos-1-ylamino)methylideneamino]-1-(5-phosphoribosyl)imidazole-4-carboxamide => 5-Amino-1-(5-Phospho-D-ribosyl)imidazole-4-carboxamide + D-erythro-1-(Imidazol-4-yl)glycerol 3-phosphate + L-glutamate + H+ in the cytosol. Imidazole-glycerol-3-phosphate synthase (EC 2.4.2.-), encoded by 1138308.5.1423_7.peg.
- D-erythro-1-(Imidazol-4-yl)glycerol 3-phosphate => H2O + 3-(Imidazol-4-yl)-2-oxopropyl phosphate in the cytosol. imidazoleglycerol-phosphate dehydratase (EC 4.2.1.19), encoded by 1138308.5.1424_11_8.peg.
- 2-Oxoglutarate + L-Histidinol phosphate <=> L-glutamate + 3-(Imidazol-4-yl)-2-oxopropyl phosphate in the cytosol. Histidinol-phosphate aminotransferase (EC 2.6.1.9), encoded by 1138308.5.1425_9.peg.
- N-Formimidoyl-L-glutamate + H2O + H+ => Formamide + L-glutamate in the cytosol. formimidoylglutamase (EC 3.5.3.8), encoded by ES15_RS18100.
- H2O + L-Histidinol phosphate => L-Histidinol + phosphate in the cytosol. histidinol-phosphatase (EC 3.1.3.15), encoded by 1138308.5.1424_11_8.peg.
- H2O + L-Histidinol + 2 NAD+ => 3 H+ + L-histidine + 2 NADH in the cytosol. histidinol dehydrogenase (EC 1.1.1.23), encoded by 1138308.5.1426_15.peg.
- H+ + L-histidine => CO2 + Histamine in the cytosol. Histidine Decarboxylase (EC 4.1.1.22, 4.1.1.28), encoded by WP_041460906.1 or ES15_RS18785.
- L-Histidinol + NAD+ <=> H+ + L-Histidinal + NADH in the cytosol. L-histidinol:NAD+ oxidoreductase, encoded by (ES15_RS07270 or WP_014728554.1) or (WP_014728554.1 or ES15_RS07270).
- H2O + L-Histidinal + NAD+ => 2 H+ + L-histidine + NADH in the cytosol. L-histidinal:NAD+ oxidoreductase, encoded by (WP_014728554.1 or ES15_RS07270) or (ES15_RS07270 or WP_014728554.1).
- H2O + imidazole-4-acetaldehyde + NAD+ => 2 H+ + imidazol-4-ylacetate + NADH in the cytosol. Imidazole Acetaldeyde Dehydrogenase (EC 1.2.1.3), encoded by WP_014728802.1 or WP_007850080.1 or gapA [WP_004386625.1] or ES15_RS09405.
- H2O + N-Formyl-L-aspartate <=> L-aspartate + Formate in the cytosol. N-Formyl-L-aspartate amidohydrolase, encoded by ES15_RS11610.